Organism: Zostera marina
Source: MapMan bin assignment (PLAZA 5.0)

Genes assigned to this bin (5):
Zosma01g23230, Zosma06g16080, Zosma05g25870, Zosma04g05050, Zosma06g24590

MapMan bin: Nutrient uptake > nitrogen assimilation > aspartate aminotransferase
Identifier: 25.1.6
Parent bin: Nutrient uptake > nitrogen assimilation
